Organism: Arabidopsis thaliana
Source: MapMan bin assignment (MapMan store resource 532)

Genes assigned to this bin (1):
- CCD1 (carotenoid cleavage dioxygenase 1)

MapMan bin: Secondary metabolism > terpenoids > carotenoid biosynthesis > apocarotenoids > class-CCD1 carotenoid cleavage dioxygenase
Identifier: 9.1.6.3.1
Parent bin: Secondary metabolism > terpenoids > carotenoid biosynthesis > apocarotenoids
